Biotin metabolism - Burkholderia sola
KEGG pathway bsoa00780
Organism: Burkholderia sola (Prokaryotes > Bacteria > Betaproteobacteria > Burkholderia)
Genes are placed on KEGG's reference pathway by orthology. The organism may not use every step.
Only part of this genome's gene assignments is listed here.
Class: Metabolism > Metabolism of cofactors and vitamins

[Biotin biosynthesis, pimeloyl-ACP/CoA => biotin (module M00123, partly present)]
1) Pimeloyl-[acyl-carrier protein] => 8-Amino-7-oxononanoate. Pimeloyl-[acyl-carrier protein] + L-Alanine <=> 8-Amino-7-oxononanoate + Acyl-carrier protein + CO2 (R10124, EC 2.3.1.47). Catalysed by 8-amino-7-oxononanoate synthase: bioF (ACVQKU_15275).
2) New starting compound: Pimeloyl-CoA => 8-Amino-7-oxononanoate. Pimeloyl-CoA + L-Alanine <=> 8-Amino-7-oxononanoate + CoA + CO2 (R03210, EC 2.3.1.47). Catalysed by 8-amino-7-oxononanoate synthase: bioF.
3) 8-Amino-7-oxononanoate => 7,8-Diaminononanoate. S-Adenosyl-L-methionine + 8-Amino-7-oxononanoate <=> S-Adenosyl-4-methylthio-2-oxobutanoate + 7,8-Diaminononanoate (R03231, EC 2.6.1.62). Catalysed by adenosylmethionine---8-amino-7-oxononanoate aminotransferase: bioA (ACVQKU_15270).
4) 7,8-Diaminononanoate => Dethiobiotin. Reaction R03182.
5) Dethiobiotin => Biotin. Dethiobiotin + Sulfur donor + 2 S-Adenosyl-L-methionine + 2 e- + 2 H+ <=> Biotin + 2 L-Methionine + 2 5'-Deoxyadenosine (R01078, EC 2.8.1.6). Catalysed by biotin synthase: bioB (ACVQKU_15285).

[Further reactions]
Malonyl-[acp] methyl ester => 3-Ketoglutaryl-[acp] methyl ester. Malonyl-[acp] methyl ester + Malonyl-[acyl-carrier protein] <=> 3-Ketoglutaryl-[acp] methyl ester + CO2 + Acyl-carrier protein (R10115, EC 2.3.1.179). Catalysed by 3-oxoacyl-[acyl-carrier-protein] synthase II: fabF (ACVQKU_05405).
Glutaryl-[acp] methyl ester => 3-Ketopimeloyl-[acp] methyl ester. Glutaryl-[acp] methyl ester + Malonyl-[acyl-carrier protein] <=> 3-Ketopimeloyl-[acp] methyl ester + CO2 + Acyl-carrier protein (R10119, EC 2.3.1.179). Catalysed by 3-oxoacyl-[acyl-carrier-protein] synthase II: fabF.
